Organism: Arabis alpina. Proteins placed by automatic annotation (unreviewed entries).

Sub-pathway: betaine aldehyde from choline (monooxygenase route)
Step 1 of 1: choline monooxygenase (EC 1.14.15.7). Genes: AALP_Aa7g148200 (A0A087GI46), AALP_Aa2g048600 (A0A087HFD9)
  choline + 2 reduced [2Fe-2S]-[ferredoxin] + O2 + 2 H(+) = betaine aldehyde hydrate + 2 oxidized [2Fe-2S]-[ferredoxin] + H2O [RHEA:17769]

Pathway: betaine biosynthesis via choline pathway (amine and polyamine biosynthesis) in Arabis alpina.
